One subsystem of Gut microbiome atlas model msp_0199, a genome-scale metabolic model of Muribaculaceae bacterium sp6 (metagenomic species pangenome msp_0199): 16 reactions.
The model file names no subsystems; reactions are grouped by the subsystem or pathway that their identifiers have in BiGG, VMH, KEGG or MetaCyc, so a group may be only a fragment of its pathway.

- L-Arginine + H+ -> CO2 + Agmatine in the cytosol. L-Arginine carboxy-lyase (EC 4.1.1.19), no gene assigned.
- H2O + Agmatine -> NH3 + N-Carbamoylputrescine in the cytosol. Agmatine iminohydrolase (EC 3.5.3.12), no gene assigned.
- H2O + 2 H+ + N-Carbamoylputrescine -> CO2 + NH3 + Putrescine in the cytosol. N-Carbamoylputrescine amidohydrolase (EC 3.5.1.53), no gene assigned.
- Acetyl-CoA + Putrescine -> CoA + H+ + N-Acetylputrescine in the cytosol. Acetyl-CoA:alkane-alpha,omega-diamine N-acetyltransferase (EC 2.3.1.57), no gene assigned.
- 2-Oxoglutarate + Putrescine <-> L-Glutamate + 4-Aminobutanal in the cytosol. putrescine:2-oxoglutarate aminotransferase (EC 2.6.1.29, 2.6.1.82), no gene assigned.
- ATP + L-Glutamate + H+ <-> ADP + L-Glutamyl 5-phosphate in the cytosol. ATP:L-glutamate 5-phosphotransferase (EC 2.7.2.11), no gene assigned.
- NADP + Phosphate + L-Glutamate5-semialdehyde <-> NADPH + L-Glutamyl 5-phosphate in the cytosol. L-Glutamate-5-semialdehyde:NADP+ 5-oxidoreductase (phosphorylationg) (EC 1.2.1.41), no gene assigned.
- 2-Oxoglutarate + N-Acetylornithine <-> L-Glutamate + 2-Acetamido-5-oxopentanoate in the cytosol. N2-Acetyl-L-ornithine:2-oxoglutarate aminotransferase (EC 2.6.1.11), no gene assigned.
- NADP + Phosphate + 2-Acetamido-5-oxopentanoate <-> NADPH + n-acetylglutamyl-phosphate in the cytosol. N-Acetyl-L-glutamate-5-semialdehyde:NADP+ 5-oxidoreductase (EC 1.2.1.38), no gene assigned.
- ATP + H+ + N-Acetyl-L-glutamate <-> ADP + n-acetylglutamyl-phosphate in the cytosol. ATP:N-acetyl-L-glutamate 5-phosphotransferase (EC 2.7.2.8), no gene assigned.
- H2O + N-Acetylornithine -> Acetate + Ornithine in the cytosol. N2-Acetyl-L-ornithine amidohydrolase (EC 3.5.1.14, 3.5.1.16), no gene assigned.
- NAD + L-Proline <-> NADH + H+ + 1-Pyrroline-5-carboxylate in the cytosol. L-Proline:NAD+ 5-oxidoreductase (EC 1.5.1.2), no gene assigned.
- NADP + L-Proline <-> NADPH + H+ + 1-Pyrroline-5-carboxylate in the cytosol. L-Proline:NADP+ 5-oxidoreductase (EC 1.5.1.2), no gene assigned.
- NAD + trans-4-Hydroxy-L-proline <-> NADH + H+ + 3-Hydroxy-L-1-pyrroline-5-carboxylate in the cytosol. trans-4-Hydroxy-L-proline:NAD+ 5-oxidoreductase (EC 1.5.1.2, 1.5.1.12), no gene assigned.
- NADP + trans-4-Hydroxy-L-proline <-> NADPH + H+ + 3-Hydroxy-L-1-pyrroline-5-carboxylate in the cytosol. trans-4-Hydroxy-L-proline:NADP+ 5-oxidoreductase (EC 1.5.1.2, 1.5.1.12), no gene assigned.
- Carbamoylphosphate + N2-Succinyl-L-ornithine <-> Phosphate + N-Succinyl-L-citrulline in the cytosol. carbamoyl-phosphate:N2-succinyl-L-ornithine carbamoyltransferase (EC 2.1.3.11), no gene assigned.

Subsystem: Arginine and proline metabolism